Organism: Clostridium ultunense Esp, genome GCF_900120235.1 (Tissierellia); 7 of 12 orthologous groups of one pathway present.

- MetL1, Aspartate kinase (COG0527; EC 2.7.2.4): CUESP1_RS11275 (WP_005586925.1, 444 aa), CUESP1_RS13050 (WP_051430859.1, 327 aa)
  L-aspartate + ATP = 4-phospho-L-aspartate + ADP
- Asd, Aspartate-semialdehyde dehydrogenase (COG0136; EC 1.2.1.11): CUESP1_RS11280 (WP_005586926.1, 327 aa), CUESP1_RS13055 (WP_005583391.1, 336 aa)
  L-aspartate 4-semialdehyde + phosphate + NADP(+) = 4-phospho-L-aspartate + NADPH + H(+)
- DapA, 4-hydroxy-tetrahydrodipicolinate synthase (COG0329; EC 4.3.3.7): CUESP1_RS02450 (WP_005587704.1, 298 aa), CUESP1_RS11890 (WP_005582752.1, 293 aa), CUESP1_RS13060 (WP_005583392.1, 293 aa)
  L-aspartate 4-semialdehyde + pyruvate = (2S,4S)-4-hydroxy-2,3,4,5-tetrahydrodipicolinate + H2O + H(+)
- AbgB, N-acetyldiaminopimelate deacetylase (COG1473; EC 3.5.1.47): CUESP1_RS01410 (WP_160113552.1, 395 aa), CUESP1_RS02465 (WP_005587703.1, 394 aa), CUESP1_RS03980 (WP_025640582.1, 395 aa), CUESP1_RS04545 (WP_025640656.1, 395 aa), CUESP1_RS04800 (WP_005582818.1, 400 aa), CUESP1_RS05620 (WP_035142822.1, 385 aa), CUESP1_RS06945 (WP_243473973.1, 227 aa), CUESP1_RS06950 (WP_109840582.1, 152 aa), CUESP1_RS10785 (WP_025641763.1, 122 aa), CUESP1_RS13595 (WP_005585616.1, 396 aa)
  N-acetyl-(2S,6S)-2,6-diaminopimelate + H2O = (2S,6S)-2,6-diaminopimelate + acetate
- DapF, Diaminopimelate epimerase (COG0253; EC 5.1.1.7): CUESP1_RS04345 (WP_109840495.1, 273 aa), CUESP1_RS11440 (WP_005589002.1, 279 aa)
  (2S,6S)-2,6-diaminopimelate = meso-2,6-diaminopimelate
- LysA, Diaminopimelate decarboxylase (COG0019; EC 4.1.1.20): CUESP1_RS11435 (WP_005589003.1, 420 aa)
  meso-2,6-diaminopimelate + H(+) = L-lysine + CO2
- ARO8, 2-aminoadipate aminotransferase (COG1167; EC 2.6.1.39): CUESP1_RS02790 (WP_005588617.1, 481 aa), CUESP1_RS02850 (WP_005588629.1, 393 aa)
  L-2-aminoadipate + 2-oxoglutarate = 2-oxoadipate + L-glutamate
Not found in this genome: DapB (COG0289), DapD (COG2171), LysX (COG0189), Lys2b (COG3320), Saccharopine reductase (COG1748)

Pathway or system: Lysine biosynthesis.
